TCA cycle in Litorivicinus lipolyticus IMCC 1097

Genome GCF_009650135.1 (Gammaproteobacteria); 13 of 16 orthologous groups present.

- GltA, Citrate synthase (COG0372; EC 2.3.3.16): GH975_RS07710 (WP_153713969.1, 262 aa), GH975_RS08155 (WP_153714048.1, 428 aa)
- AcnB, Aconitase B (COG1049; EC 4.2.1.3): GH975_RS05720 (WP_153713600.1, 930 aa)
- Icd, Isocitrate dehydrogenase (COG0538; EC 1.1.1.42): GH975_RS04535 (WP_153713385.1, 418 aa)
- LeuB, Isocitrate dehydrogenase (COG0473; EC 1.1.1.42): GH975_RS03770 (WP_153713237.1, 359 aa)
- SucA, 2-oxoglutarate dehydrogenase complex, dehydrogenase (E1) component (COG0567; EC 1.2.4.2): GH975_RS08130 (WP_153714043.1, 943 aa)
- SucD, Succinyl-CoA synthetase, alpha subunit (COG0074; EC 6.2.1.5): GH975_RS08110 (WP_153714039.1, 289 aa)
- SucC, Succinyl-CoA synthetase, beta subunit (COG0045; EC 6.2.1.5): GH975_RS08115 (WP_153714040.1, 389 aa)
- SdhA, Succinate dehydrogenase, flavoprotein subunit (COG1053; EC 1.3.5.1): GH975_RS08140 (WP_153714045.1, 591 aa)
- SdhB/FrdB, Succinate dehydrogenase, Fe-S protein subunit (COG0479; EC 1.3.5.1): GH975_RS08135 (WP_153714044.1, 235 aa)
- TtdA, Fumarate hydratase class I, N-terminal domain (COG1951; EC 4.2.1.2): GH975_RS09625 (WP_153714317.1, 505 aa)
- FumA, Fumarate hydratase class I, C-terminal domain (COG1838; EC 4.2.1.2): GH975_RS09625 (WP_153714317.1, 505 aa)
- Mdh, Malate dehydrogenase (COG0039; EC 1.1.1.37): GH975_RS09120 (WP_153714225.1, 340 aa)
- AllD, Malate dehydrogenase (COG2055; EC 1.1.1.37): GH975_RS02520 (WP_153713004.1, 331 aa), GH975_RS03415 (WP_153713170.1, 348 aa)
Not found in this genome: AcnA (COG1048), IcdM (COG2838), FumC (COG0114)
